Pathway: Mismatch repair - Erwinia pyrifoliae DSM 12163
KEGG pathway epr03430
Organism: Erwinia pyrifoliae DSM 12163 (Prokaryotes > Bacteria > Enterobacteria > Erwinia)
Genes are placed on KEGG's reference pathway by orthology. The organism may not use every step.
Class: Genetic Information Processing > Replication and repair

DNA mismatch repair (MMR) is a highly conserved biological pathway that plays a key role in maintaining genomic stability. MMR corrects DNA mismatches generated during DNA replication, thereby preventing mutations from becoming permanent in dividing cells. MMR also suppresses homologous recombination and was recently shown to play a role in DNA damage signaling. Defects in MMR are associated with genome-wide instability, predisposition to certain types of cancer including HNPCC, resistance to certain chemotherapeutic agents, and abnormalities in meiosis and sterility in mammalian systems. The Escherichia coli MMR pathway has been extensively studied and is well characterized. In E. coli, the mismatch-activated MutS-MutL-ATP complex licenses MutH to incise the nearest unmethylated GATC sequence. UvrD and an exonuclease generate a gap. This gap is filled by pol III and DNA ligase. The GATC sites are then methylated by Dam. Several human MMR proteins have been identified based on their homology to E. coli MMR proteins. These include human homologs of MutS and MutL. Although E. coli MutS and MutL proteins are homodimers, human MutS and MutL homologs are heterodimers. The role of hemimethylated dGATC sites as a signal for strand discrimination is not conserved from E. coli to human. Human MMR is presumed to be nick-directed in vivo, and is thought to discriminate daughter and template strands using a strand-specific nick.

Genes
mutS (EPYR_03049): DNA mismatch repair protein mutS [K03555]
mutL (EPYR_00520): DNA mismatch repair protein mutL [K03572]
mutH (EPYR_03117): DNA mismatch repair protein mutH [K03573]
uvrD (EPYR_00217): DNA helicase II [K03657; EC 5.6.2.4]
sbcB (EPYR_01518): exodeoxyribonuclease I [K01141; EC 3.1.11.1]
xseA (EPYR_01117): exodeoxyribonuclease VII large subunit [K03601; EC 3.1.11.6]
xseB (EPYR_02865): exonuclease VII, small subunit [K03602; EC 3.1.11.6]
exoX (EPYR_01701): exodeoxyribonuclease X [K10857; EC 3.1.11.-]
recJ (EPYR_03166): Single-stranded-DNA-specific exonuclease recJ [K07462; EC 3.1.-.-]
ssb (EPYR_03285): Single-stranded DNA-binding protein (Helix-destabilizing protein) [K03111]
ssb (EPYR_03545): Single-stranded DNA-binding protein (Helix-destabilizing protein) [K03111]
dnaE (EPYR_00933): DNA polymerase III alpha subunit [K02337; EC 2.7.7.7]
dnaN (EPYR_03954): DNA polymerase III, beta-subunit [K02338; EC 2.7.7.7]
dnaX (EPYR_02808): DNA polymerase III, tau and gamma subunits [K02343; EC 2.7.7.7]
holA (EPYR_02688): holA [K02340; EC 2.7.7.7]
holB (EPYR_02305): DNA polymerase III, delta' subunit [K02341; EC 2.7.7.7]
dnaQ (EPYR_02996): DNA polymerase III epsilon subunit [K02342; EC 2.7.7.7]
holE (EPYR_01702): DNA polymerase III, theta subunit [K02345; EC 2.7.7.7]
holC (EPYR_00400): DNA polymerase III chi subunit, HolC [K02339; EC 2.7.7.7]
ligB (EPYR_00047): putative NAD-dependent DNA ligase [K01972; EC 6.5.1.2]
lig (EPYR_01224): DNA ligase [K01972; EC 6.5.1.2]
dam (EPYR_03671): DNA adenine methylase [K06223; EC 2.1.1.72]
